One subsystem of SRR22360834_bin.10 (ParkinsonLab/Chicken_microbiome), a genome-scale metabolic model of Candidatus Heritagella intestinalis: 12 reactions and 4 genes.

- Ribose 1-phosphate <-> ribose-5-phosphate in the cytosol. D-Ribose 1,5-phosphomutase (EC 5.4.2.2, 2.7.5.1), encoded by k141_26494_2805_4148.
- alpha-D-Hexose 1-phosphate <-> alpha-D-Hexose 6-phosphate in the cytosol. alpha-D-Hexose 1-phosphate 1,6-phosphomutase (EC 5.4.2.2, 2.7.5.1), encoded by k141_26494_2805_4148.
- Phosphate + Starch -> Glucose-1-phosphate + Amylose in the cytosol. 1,4-alpha-D-Glucan:orthophosphate alpha-D-glucosyltransferase (EC 2.4.1.1), encoded by k141_14324_10441_8177.
- Glucose-1-phosphate <-> D-glucose-6-phosphate in the cytosol. alpha-D-Glucose 1-phosphate 1,6-phosphomutase (EC 5.4.2.2, 2.7.5.1), encoded by k141_26494_2805_4148.
- Phosphate + branching glycogen <-> Glucose-1-phosphate + glycogen(n-1)branch in the cytosol. glycogen phosphorylase (EC 2.4.1.1), encoded by k141_14324_10441_8177.
- Glucose-1-phosphate <-> beta-D-Glucose 6-phosphate in the cytosol. alpha-D-glucose 1,6-phosphomutase (EC 5.4.2.2, 2.7.5.1), encoded by k141_26494_2805_4148.
- Maltose + Amylotriose <-> D-Glucose + Maltotetraose in the cytosol. Amylomaltase (maltotriose) (EC 2.4.1.25, 2.4.1.3), encoded by k141_14324_12037_10589 or k141_30515_2_1150.
- Maltose + Maltotetraose <-> D-Glucose + Maltopentaose in the cytosol. Amylomaltase (maltotetraose) (EC 2.4.1.25, 2.4.1.3), encoded by k141_14324_12037_10589 or k141_30515_2_1150.
- Maltose + Maltopentaose <-> D-Glucose + Maltohexaose in the cytosol. Amylomaltase (maltopentaose) (EC 2.4.1.25, 2.4.1.3), encoded by k141_14324_12037_10589 or k141_30515_2_1150.
- Maltose + Maltohexaose <-> D-Glucose + Maltoheptaose in the cytosol. Amylomaltase (maltohexaose) (EC 2.4.1.25, 2.4.1.3), encoded by k141_14324_12037_10589 or k141_30515_2_1150.
- Ribose 1-phosphate <-> alpha-D-Ribose 5-phosphate in the cytosol. D-Ribose 1,5-phosphomutase (EC 5.4.2.2, 2.7.5.1), encoded by k141_26494_2805_4148.
- Phosphate + Dextrin -> Glucose-1-phosphate + Amylose in the cytosol. R06185 (EC 2.4.1.1), encoded by k141_14324_10441_8177.

Genes: k141_26494_2805_4148, k141_14324_10441_8177, k141_14324_12037_10589, k141_30515_2_1150

Subsystem: glycogen degradation I